EMBL GEMs Micromonospora echinospora DSM 43816: Pyrimidine metabolism
Organism: Micromonospora echinospora DSM 43816
4 reactions and 3 genes.
The model file names no subsystems; reactions are grouped by the subsystem or pathway that their identifiers have in BiGG, VMH, KEGG or MetaCyc, so a group may be only a fragment of its pathway.

1. DCTP deaminase, EC 3.5.4.13
   CTP + H+ + H2O => Ammonium + UTP  (cytosol)
   Genes: WP_088981310.1

2. Pyrimidine-nucleoside phosphorylase (cytosine), EC 2.4.2.2
   Cytosine + Alpha-D-Ribose 1-phosphate => Cytidine + Phosphate  (cytosol)
   Genes: WP_088983778.1

3. ITP:cytidine 5'-phosphotransferase, EC 2.7.1.48
   Cytidine + ITP => CMP + H+ + IDP  (cytosol)
   Genes: WP_088982201.1

4. Uridine kinase (ITP:Uridine), EC 2.7.1.48
   ITP + Uridine => H+ + IDP + UMP  (cytosol)
   Genes: WP_088982201.1